Pathway: Biotin metabolism - Candidatus Ruthia magnifica (Calyptogena magnifica)
KEGG pathway rma00780
Organism: Candidatus Ruthia magnifica (Calyptogena magnifica) (Prokaryotes > Bacteria > other Gammaproteobacteria > Ruthturnera)
Projected from a reference pathway through KEGG orthologs, so not all of it need apply to this organism.
Class: Metabolism > Metabolism of cofactors and vitamins

Pimeloyl-ACP biosynthesis, BioC-BioH pathway, malonyl-ACP => pimeloyl-ACP (module M00572, complete in this genome)
1. Malonyl-[acyl-carrier protein] => Malonyl-[acp] methyl ester. S-Adenosyl-L-methionine + Malonyl-[acyl-carrier protein] <=> S-Adenosyl-L-homocysteine + Malonyl-[acp] methyl ester (R09543, EC 2.1.1.197). Catalysed by malonyl-CoA O-methyltransferase: Rmag_0257.
2. Malonyl-[acp] methyl ester => 3-Ketoglutaryl-[acp] methyl ester. Malonyl-[acp] methyl ester + Malonyl-[acyl-carrier protein] <=> 3-Ketoglutaryl-[acp] methyl ester + CO2 + Acyl-carrier protein (R10115, EC 2.3.1.179, 2.3.1.41). Catalysed by 3-oxoacyl-[acyl-carrier-protein] synthase I: Rmag_1004; 3-oxoacyl-[acyl-carrier-protein] synthase II: Rmag_0566.
3. 3-Ketoglutaryl-[acp] methyl ester => 3-Hydroxyglutaryl-[acp] methyl ester. 3-Ketoglutaryl-[acp] methyl ester + NADPH + H+ <=> 3-Hydroxyglutaryl-[acp] methyl ester + NADP+ (R10116, EC 1.1.1.100). Catalysed by 3-oxoacyl-[acyl-carrier protein] reductase: Rmag_0916.
4. 3-Hydroxyglutaryl-[acp] methyl ester => Enoylglutaryl-[acp] methyl ester. 3-Hydroxyglutaryl-[acp] methyl ester <=> Enoylglutaryl-[acp] methyl ester + H2O (R10117, EC 4.2.1.59). Catalysed by 3-hydroxyacyl-[acyl-carrier-protein] dehydratase: Rmag_0555.
5. Enoylglutaryl-[acp] methyl ester => Glutaryl-[acp] methyl ester. Enoylglutaryl-[acp] methyl ester + NADPH + H+ <=> Glutaryl-[acp] methyl ester + NADP+ (R10118, EC 1.3.1.10). Catalysed by enoyl-[acyl-carrier protein] reductase I: Rmag_0654.
6. Glutaryl-[acp] methyl ester => 3-Ketopimeloyl-[acp] methyl ester. Glutaryl-[acp] methyl ester + Malonyl-[acyl-carrier protein] <=> 3-Ketopimeloyl-[acp] methyl ester + CO2 + Acyl-carrier protein (R10119, EC 2.3.1.179, 2.3.1.41). Catalysed by 3-oxoacyl-[acyl-carrier-protein] synthase I: Rmag_1004; 3-oxoacyl-[acyl-carrier-protein] synthase II: Rmag_0566.
7. 3-Ketopimeloyl-[acp] methyl ester => 3-Hydroxypimeloyl-[acp] methyl ester. 3-Ketopimeloyl-[acp] methyl ester + NADPH + H+ <=> 3-Hydroxypimeloyl-[acp] methyl ester + NADP+ (R10120, EC 1.1.1.100). Catalysed by 3-oxoacyl-[acyl-carrier protein] reductase: Rmag_0916.
8. 3-Hydroxypimeloyl-[acp] methyl ester => Enoylpimeloyl-[acp] methyl ester. 3-Hydroxypimeloyl-[acp] methyl ester <=> Enoylpimeloyl-[acp] methyl ester + H2O (R10121, EC 4.2.1.59). Catalysed by 3-hydroxyacyl-[acyl-carrier-protein] dehydratase: Rmag_0555.
9. Enoylpimeloyl-[acp] methyl ester => Pimeloyl-[acyl-carrier protein] methyl ester. Enoylpimeloyl-[acp] methyl ester + NADPH + H+ <=> Pimeloyl-[acyl-carrier protein] methyl ester + NADP+ (R10122, EC 1.3.1.10). Catalysed by enoyl-[acyl-carrier protein] reductase I: Rmag_0654.
10. Pimeloyl-[acyl-carrier protein] methyl ester => Pimeloyl-[acyl-carrier protein]. Pimeloyl-[acyl-carrier protein] methyl ester + H2O <=> Pimeloyl-[acyl-carrier protein] + Methanol (R09725, EC 3.1.1.85). Catalysed by pimeloyl-[acyl-carrier protein] methyl ester esterase: Rmag_0836.

Biotin biosynthesis, pimeloyl-ACP/CoA => biotin (module M00123, complete in this genome)
1. Pimeloyl-[acyl-carrier protein] => 8-Amino-7-oxononanoate. Pimeloyl-[acyl-carrier protein] + L-Alanine <=> 8-Amino-7-oxononanoate + Acyl-carrier protein + CO2 (R10124, EC 2.3.1.47). Catalysed by 8-amino-7-oxononanoate synthase: Rmag_0835.
2. New starting compound: Pimeloyl-CoA => 8-Amino-7-oxononanoate. Pimeloyl-CoA + L-Alanine <=> 8-Amino-7-oxononanoate + CoA + CO2 (R03210, EC 2.3.1.47). Catalysed by 8-amino-7-oxononanoate synthase: Rmag_0835.
3. 8-Amino-7-oxononanoate => 7,8-Diaminononanoate. S-Adenosyl-L-methionine + 8-Amino-7-oxononanoate <=> S-Adenosyl-4-methylthio-2-oxobutanoate + 7,8-Diaminononanoate (R03231, EC 2.6.1.62). Catalysed by adenosylmethionine---8-amino-7-oxononanoate aminotransferase: Rmag_0118.
4. 7,8-Diaminononanoate => Dethiobiotin. ATP + 7,8-Diaminononanoate + CO2 <=> ADP + Orthophosphate + Dethiobiotin (R03182, EC 6.3.3.3). Catalysed by dethiobiotin synthetase: Rmag_0007.
5. Dethiobiotin => Biotin. Dethiobiotin + Sulfur donor + 2 S-Adenosyl-L-methionine + 2 e- + 2 H+ <=> Biotin + 2 L-Methionine + 2 5'-Deoxyadenosine (R01078, EC 2.8.1.6). Catalysed by biotin synthase: Rmag_0499.

Further reactions
  8-Amino-7-(carboxyamino)nonanoate => Dethiobiotin. 8-Amino-7-(carboxyamino)nonanoate + ATP <=> Dethiobiotin + ADP + Orthophosphate (R12934, EC 6.3.3.3). Catalysed by dethiobiotin synthetase: Rmag_0007.
  Biotin => Biotinyl-5'-AMP. ATP + Biotin <=> Diphosphate + Biotinyl-5'-AMP (R01074, EC 6.3.4.15). Catalysed by BirA family transcriptional regulator, biotin operon repressor / biotin---[acetyl-CoA-carboxylase] ligase: Rmag_0982.
  Biotinyl-5'-AMP => Holo-[carboxylase]. Biotinyl-5'-AMP + Apo-[carboxylase] <=> AMP + Holo-[carboxylase] (R05145, EC 6.3.4.15). Catalysed by BirA family transcriptional regulator, biotin operon repressor / biotin---[acetyl-CoA-carboxylase] ligase: Rmag_0982.

Modules complete in this genome
  Biotin biosynthesis, pimeloyl-ACP/CoA => biotin (M00123)
  Pimeloyl-ACP biosynthesis, BioC-BioH pathway, malonyl-ACP => pimeloyl-ACP (M00572)
